One subsystem of EMBL GEMs Slackia heliotrinireducens DSM 20476, a genome-scale metabolic model of Slackia heliotrinireducens DSM 20476: 11 reactions and 10 genes.
The model file names no subsystems; reactions are grouped by the subsystem or pathway that their identifiers have in BiGG, VMH, KEGG or MetaCyc, so a group may be only a fragment of its pathway.

reaction | equation | compartment | EC | gene rule | PMID
Formate-tetrahydrofolate ligase | ATP + Formate + 5,6,7,8-Tetrahydrofolate → 10-Formyltetrahydrofolate + ADP + Phosphate | cytosol | 6.3.4.3 | WP_012799210.1 | -
Methenyltetrahydrofolate cyclohydrolase | H2O + 5,10-Methenyltetrahydrofolate ⇌ 10-Formyltetrahydrofolate + H+ | cytosol | 3.5.4.9 | WP_012799595.1 or WP_012799596.1 | -
Glycolaldehyde dehydrogenase | Glycolaldehyde + H2O + NAD+ → Glycolate + 2 H+ + NADH | cytosol | 1.2.1.21 | WP_012797720.1 or WP_012799525.1 | -
2-amino-4-hydroxy-6-hydroxymethyldihydropteridine diphosphokinase | ATP + 2 Amino 4 hydroxy 6 hydroxymethyl 7 8 dihydropteridine → AMP + H+ + 2 Amino 4 hydroxy 6 hydroxymethyl 7 8 dihydropteridine diphosphate | cytosol | - | WP_012799805.1 | -
Dihydropteroate synthase | 4-Aminobenzoate + 2 Amino 4 hydroxy 6 hydroxymethyl 7 8 dihydropteridine diphosphate → Dihydropteroate + Diphosphate | cytosol | 2.5.1.15 | WP_012797385.1 | -
Methylenetetrahydrofolate dehydrogenase (NADP) | 5,10-Methylenetetrahydrofolate + NADP+ ⇌ 5,10-Methenyltetrahydrofolate + NADPH | cytosol | 1.5.1.5 | WP_012799595.1 | -
Tetrahydrofolate aminomethyltransferase | H2O + 5,10-Methenyltetrahydrofolate → 5-Formyltetrahydrofolate + H+ | cytosol | 2.1.2.10 | WP_012799265.1 | -
5 formethyltetrahydrofolate cyclo ligase | 5-Formyltetrahydrofolate + ATP → ADP + 5,10-Methenyltetrahydrofolate + Phosphate | cytosol | 6.3.3.2 | WP_050749586.1 | -
5,10-methylenetetrahydrofolate reductase (NADH) | 2 H+ + 5,10-Methylenetetrahydrofolate + NADH → 5-Methyltetrahydrofolate + NAD+ | cytosol | 1.5.1.20 | WP_012799460.1 | -
5,10-methylenetetrahydrofolate reductase (NADH) | H+ + 5,10-Methylenetetrahydrofolate + NADH → 5-Methyltetrahydrofolate + NAD+ | cytosol | 1.5.1.20 | WP_012799460.1 | -
5 10 methylenetetrahydrofolatereductase  NADPH | 2 H+ + 5,10-Methylenetetrahydrofolate + NADPH → 5-Methyltetrahydrofolate + NADP+ | cytosol | 1.5.1.20 | WP_012799460.1 | -

Genes: WP_012797385.1, WP_050749586.1, WP_012799210.1, WP_012797720.1, WP_012799525.1, WP_012799805.1, WP_012799595.1, WP_012799596.1, WP_012799460.1, WP_012799265.1

Subsystem: Folate Metabolism